Organism: Xanthomonas oryzae pv. oryzae PXO99A. Proteins placed by automatic annotation (unreviewed entries).

Member: phosphogluconate dehydratase (EC 4.2.1.12). Genes: edd (PXO_00611, A0A0K0GKV3)
  6-phospho-D-gluconate = 2-dehydro-3-deoxy-6-phospho-D-gluconate + H2O [RHEA:17277]

Pathway: Entner-Doudoroff pathway (carbohydrate metabolism) in Xanthomonas oryzae pv. oryzae PXO99A.
